# RNA degradation - Anoplophora glabripennis (Asian longhorned beetle)
KEGG pathway agb03018
Organism: Anoplophora glabripennis (Asian longhorned beetle) (Eukaryotes > Animals > Insects > Coleoptera)
Projected from a reference pathway through KEGG orthologs, so not all of it need apply to this organism.
Class: Genetic Information Processing > Folding, sorting and degradation

[Interactions and regulation (reference wiring, genes placed by orthology)]
PAN2 binds PAN3.
pAbp/108912039 [PABPC] binds 108909611 [TOB]/108913097 [TOB].
pAbp/108912039 [PABPC] activates PAN3 by binding.
pAbp/108912039 [PABPC] activates 108912576 [CNOT7_8].

[Genes]
Dcps (108906051): m7GpppX diphosphatase [K12584; EC 3.6.1.59]
Csl4 (108911658): exosome complex component CSL4 [K07573]
108908503: exosome complex component RRP4 [K03679]
Rrp40 (108916718): exosome complex component RRP40 [K03681]
108911585: exosome complex component RRP43-like [K12586]
108904684: exosome complex component MTR3-like isoform X1 [K12587]
Rrp42 (108909005): exosome complex component RRP42 [K12589]
Ski6 (108913670): exosome complex component RRP41 [K11600]
Rrp46 (108909165): exosome complex component RRP46 [K12590]
Rrp45 (108916037): exosome complex component rrp45 [K03678]
Dis3 (108915141): exosome complex exonuclease RRP44 [K12585; EC 3.1.13.-]
Rrp6 (108911017): exosome component 10 [K12591; EC 3.1.13.-]
108914420: nuclear nucleic acid-binding protein C1D-like [K12592]
108914421: nuclear nucleic acid-binding protein C1D-like [K12592]
Mpp6 (108915588): M-phase phosphoprotein 6 [K12593]
108904693: non-canonical poly(A) RNA polymerase protein Trf4-1 [K03514; EC 2.7.7.19]
Mtr4 (108914247): superkiller viralicidic activity 2-like 2 [K12598; EC 5.6.2.6]
tst (108912723): helicase SKI2W [K12599; EC 5.6.2.6]
108908906: WD repeat-containing protein 61 [K12602]
twin (108903194): CCR4-NOT transcription complex subunit 6-like [K12603; EC 3.1.13.4]
Not1 (108914596): CCR4-NOT transcription complex subunit 1 [K12604]
Rga (108910530): CCR4-NOT transcription complex subunit 2 [K12605]
Not3 (108912989): CCR4-NOT transcription complex subunit 3 [K12580]
Cnot4 (108908550): CCR4-NOT transcription complex subunit 4 isoform X1 [K10643; EC 2.3.2.27]
108912576: CCR4-NOT transcription complex subunit 7 isoform X1 [K12581]
Rcd-1 (108909430): CCR4-NOT transcription complex subunit 9 isoform X1 [K12606]
Not10 (108904730): CCR4-NOT transcription complex subunit 10 [K12607]
108908787: ATP-dependent RNA helicase DHX36 [K14442; EC 5.6.2.6]
108911544: poly(A)-specific ribonuclease PARN isoform X1 [K01148; EC 3.1.13.4]
108913507: uncharacterized protein LOC108913507 [K01148; EC 3.1.13.4]
108909611: protein BTG1-like [K14443]
108913097: protein Tob1 [K14443]
108912039: polyadenylate-binding protein 4-like [K13126]
pAbp (108914704): polyadenylate-binding protein 4-like [K13126]
PAN2 (108903489): PAN2-PAN3 deadenylation complex catalytic subunit PAN2 [K12571; EC 3.1.13.4]
PAN3 (108916391): PAN2-PAN3 deadenylation complex subunit PAN3 [K12572]
DCP1 (108916310): mRNA-decapping enzyme 1B isoform X1 [K12611; EC 3.-.-.-]
108910019: m7GpppN-mRNA hydrolase isoform X1 [K12613; EC 3.6.1.62]
111692729: m7GpppN-mRNA hydrolase-like [K12613; EC 3.6.1.62]
me31B (108911994): putative ATP-dependent RNA helicase me31b [K12614; EC 5.6.2.7]
Edc3 (108912614): enhancer of mRNA-decapping protein 3 [K12615]
Ge-1 (108915801): enhancer of mRNA-decapping protein 4 [K12616]
Patr-1 (108905992): protein PAT1 homolog 1 [K12617]
pcm (108910067): 5'-3' exoribonuclease 1 [K12618; EC 3.1.13.-]
Rat1 (108905093): 5'-3' exoribonuclease 2 homolog [K12619; EC 3.1.13.-]
LSm1 (108917218): U6 snRNA-associated Sm-like protein LSm1 [K12620]
108909844: U6 snRNA-associated Sm-like protein LSm2 [K12621]
LSm3 (108913704): U6 snRNA-associated Sm-like protein LSm3 [K12622]
108911372: U6 snRNA-associated Sm-like protein LSm4 [K12623]
108906520: U6 snRNA-associated Sm-like protein LSm5 [K12624]
108905947: U6 snRNA-associated Sm-like protein LSm6 [K12625]
LSm7 (108904205): U6 snRNA-associated Sm-like protein LSm7 isoform X1 [K12626]
108908542: U6 snRNA-associated Sm-like protein LSm8 [K12627]
108908376: enolase-like [K01689; EC 4.2.1.11]
108910495: enolase-like [K01689; EC 4.2.1.11]
PNPase (108911339): polyribonucleotide nucleotidyltransferase 1, mitochondrial [K00962; EC 2.7.7.8]
108907663: ATP-dependent 6-phosphofructokinase isoform X1 [K00850; EC 2.7.1.11]
Hsc70-5 (108917872): heat shock 70 kDa protein cognate 5 [K04043]
108912117: 60 kDa heat shock protein, mitochondrial [K04077; EC 5.6.1.7]
